MapMan bin: Photosynthesis > photophosphorylation > photosystem II > photosynthetic acclimation > non-photochemical quenching (NPQ) > qH-type antenna quenching > NPQ-regulatory lipocalin (LCNP)
Species: Capsicum annuum
Database: MapMan bin assignment (PLAZA 5.0)
Identifier: 1.1.1.5.3.2.1
Parent bin: Photosynthesis > photophosphorylation > photosystem II > photosynthetic acclimation > non-photochemical quenching (NPQ) > qH-type antenna quenching

Genes assigned to this bin (1):
- CAN.G315.6
